Organism: Sedimentisphaera cyanobacteriorum. Proteins placed by automatic annotation (unreviewed entries).

Sub-pathway: thiamine phosphate from 4-amino-2-methyl-5-diphosphomethylpyrimidine and 4-methyl-5-(2-phosphoethyl)-thiazole
Step 1 of 1: thiamine phosphate synthase (EC 2.5.1.3). Genes: thiE (L21SP3_02050, A0A1Q2HS19)
  2-(2-carboxy-4-methylthiazol-5-yl)ethyl phosphate + 4-amino-2-methyl-5-(diphosphooxymethyl)pyrimidine + 2 H(+) = thiamine phosphate + CO2 + diphosphate [RHEA:47848]
  2-[(2R,5Z)-2-carboxy-4-methylthiazol-5(2H)-ylidene]ethyl phosphate + 4-amino-2-methyl-5-(diphosphooxymethyl)pyrimidine + 2 H(+) = thiamine phosphate + CO2 + diphosphate [RHEA:47844]
  4-methyl-5-(2-phosphooxyethyl)-thiazole + 4-amino-2-methyl-5-(diphosphooxymethyl)pyrimidine + H(+) = thiamine phosphate + diphosphate [RHEA:22328]

Sub-pathway: thiamine diphosphate from thiamine phosphate
Step 1 of 1: thiamine-phosphate kinase (EC 2.7.4.16). Genes: thiL (L21SP3_00367, A0A1Q2HMI4)
  thiamine phosphate + ATP = thiamine diphosphate + ADP [RHEA:15913]

Not placed at a step:
Member: phosphomethylpyrimidine synthase (EC 4.1.99.17). Genes: thiC (L21SP3_00364, A0A1Q2HM80)
  5-amino-1-(5-phospho-beta-D-ribosyl)imidazole + S-adenosyl-L-methionine = 4-amino-2-methyl-5-(phosphooxymethyl)pyrimidine + CO + 5'-deoxyadenosine + formate + L-methionine + 3 H(+) [RHEA:24840]
Member: thiazole synthase (EC 2.8.1.10). Genes: thiG (L21SP3_01126, A0A1Q2HPD9)
  [ThiS sulfur-carrier protein]-C-terminal-Gly-aminoethanethioate + 2-iminoacetate + 1-deoxy-D-xylulose 5-phosphate = [ThiS sulfur-carrier protein]-C-terminal Gly-Gly + 2-[(2R,5Z)-2-carboxy-4-methylthiazol-5(2H)-ylidene]ethyl phosphate + 2 H2O + H(+) [RHEA:26297]

Pathway: thiamine diphosphate biosynthesis (cofactor biosynthesis) in Sedimentisphaera cyanobacteriorum.
